Organism: Haloferax marinum. Proteins placed by automatic annotation (unreviewed entries).

Sub-pathway: thiamine diphosphate from thiamine phosphate
Step 1 of 1: thiamine-phosphate kinase (EC 2.7.4.16). Genes: thiL (GJR99_10665, A0A6A8G6Y2)
  thiamine phosphate + ATP = thiamine diphosphate + ADP [RHEA:15913]

Not placed at a step:
Member: tRNA uracil 4-sulfurtransferase (EC 2.8.1.4). Genes: thiI (GJR99_00965, A0A6A8G2V5)
  [ThiI sulfur-carrier protein]-S-sulfanyl-L-cysteine + a uridine in tRNA + 2 reduced [2Fe-2S]-[ferredoxin] + ATP + H(+) = [ThiI sulfur-carrier protein]-L-cysteine + a 4-thiouridine in tRNA + 2 oxidized [2Fe-2S]-[ferredoxin] + AMP + diphosphate [RHEA:24176]
  [ThiS sulfur-carrier protein]-C-terminal Gly-Gly-AMP + S-sulfanyl-L-cysteinyl-[cysteine desulfurase] + AH2 = [ThiS sulfur-carrier protein]-C-terminal-Gly-aminoethanethioate + L-cysteinyl-[cysteine desulfurase] + A + AMP + 2 H(+) [RHEA:43340]

Pathway: thiamine diphosphate biosynthesis (cofactor biosynthesis) in Haloferax marinum.
